# Non-homologous end-joining - Paenibacillus urinalis
KEGG pathway pui03450
Organism: Paenibacillus urinalis (Prokaryotes > Bacteria > Bacilli > Paenibacillus)
The steps and any description are KEGG's general ones. This genome's genes are matched to them by orthology.
Class: Genetic Information Processing > Replication and repair

Genes:
  PUW25_05690: Ku protein [K10979]
  ligD (PUW25_05675): non-homologous end-joining DNA ligase [K01971; EC 6.5.1.1]
  PUW25_05680: RNA ligase family protein [K01971; EC 6.5.1.1]
